Alginate biosynthesis in Duganella radicis

Class: Glycan biosynthesis. Proteins placed by automatic annotation (unreviewed entries).

Other members. Genes: GM676_30865 (A0A6L6PUM1)
